Cell cycle organisation > cytokinesis > preprophase microtubule organization > TON1-TRM-PP2A (TTP) preprophase band formation complex > component TRM
Setaria viridis, MapMan bin assignment (PLAZA 5.0)

Identifier: 13.4.1.2.2
Parent bin: Cell cycle organisation > cytokinesis > preprophase microtubule organization > TON1-TRM-PP2A (TTP) preprophase band formation complex

Genes assigned to this bin (3):
- LOC117837832 (protein LONGIFOLIA 2)
- LOC117843809 (protein LONGIFOLIA 2)
- Sevir.2G392100
